A KEGG organism pathway
Organism: Neisseria subflava (Prokaryotes > Bacteria > Betaproteobacteria > Neisseria)
Projected from a reference pathway through KEGG orthologs, so not all of it need apply to this organism.

Reactions:
- L-Asparagine => L-Aspartate. L-Asparagine + H2O <=> L-Aspartate + Ammonia (R00485, EC 3.5.1.1). Catalysed by L-asparaginase: FAH66_01710.
- 3-Cyano-L-alanine => gamma-Glutamyl-beta-cyanoalanine. 3-Cyano-L-alanine + L-Glutamate <=> gamma-Glutamyl-beta-cyanoalanine + H2O (R03970, EC 2.3.2.2). Catalysed by gamma-glutamyltranspeptidase / glutathione hydrolase: ggt (FAH66_09290).
- 3-Aminopropiononitrile => gamma-Glutamyl-beta-aminopropiononitrile. 3-Aminopropiononitrile + L-Glutamate <=> gamma-Glutamyl-beta-aminopropiononitrile + H2O (R03971, EC 2.3.2.2). Catalysed by gamma-glutamyltranspeptidase / glutathione hydrolase: ggt.
- Glycine <=> L-Serine. 5,10-Methylenetetrahydrofolate + Glycine + H2O <=> Tetrahydrofolate + L-Serine (R00945, EC 2.1.2.1). Catalysed by glycine hydroxymethyltransferase: FAH66_03005.

The pathway described above: Cyanoamino acid metabolism - Neisseria subflava
KEGG pathway nsf00460
Class: Metabolism > Metabolism of other amino acids
